Path2Models BMID000000141277: Glutathione metabolism
Organism: Culex quinquefasciatus
21 reactions and 42 genes.
The model assigns no subsystems; reactions are grouped by the KEGG pathway of their KEGG reaction, so a group may be only a fragment of its pathway. Arrows are two-way because the pipeline did not curate directions.

1. D-glucose-6-phosphate:NADP+ 1-oxidoreductase (MNXR2456_i), EC 1.1.1.49
   H(+) + 6-O-phosphono-D-glucono-1,5-lactone + NADPH <=> NADP(+) + beta-D-glucose 6-phosphate(2-)  (intracellular)
   Genes: CpipJ_CPIJ006761
   KEGG R00835, R02736

2. 6-phospho-D-gluconate:NADP+ 2-oxidoreductase (decarboxylating) (MNXR2793_i), EC 1.1.1.-, 1.1.1.44
   CO(2) + D-ribulose 5-phosphate(2-) + NADPH <=> 6-phosphonatooxy-D-gluconate + NADP(+)  (intracellular)
   Genes: CpipJ_CPIJ001316
   KEGG R01528

3. Isocitrate:NADP+ oxidoreductase (decarboxylating) (MNXR31729_i), EC 1.1.1.42
   CO(2) + 2-oxoglutarate + NADPH <=> NADP(+) + isocitrate(3-)  (intracellular)
   Genes: CpipJ_CPIJ000337 or CpipJ_CPIJ003304 or CpipJ_CPIJ002859 or CpipJ_CPIJ009491
   KEGG R00267

4. trypanathione:NADP+ oxidoreductase (MNXR15452_i), EC 1.8.1.12
   H(+) + trypanothione disulfide(1+) + NADPH <=> trypanothione(1+) + NADP(+)  (intracellular)
   Genes: CpipJ_CPIJ002337 or CpipJ_CPIJ005992
   KEGG R03821

5. 2'-deoxyribonucleoside-diphosphate:trypanothione-disulfide 2'-oxidoreductase (MNXR18054_i), EC 1.17.4.1
   H2O + 2'-deoxyribonucleoside diphosphate + trypanothione disulfide(1+) <=> trypanothione(1+) + ribonucleoside diphosphate  (intracellular)
   Genes: CpipJ_CPIJ002337 or CpipJ_CPIJ005992
   KEGG R08364

6. trypanothione:hydroperoxide oxidoreductase (MNXR60754_i), EC 1.11.1.15
   H2O + trypanothione disulfide(1+) + a primary alcohol <=> trypanothione(1+) + alkyl hydroperoxide  (intracellular)
   Genes: CpipJ_CPIJ002337 or CpipJ_CPIJ005992
   KEGG R08362

7. 2'-deoxyribonucleoside-diphosphate:tryparedoxin-disulfide 2'-oxidoreductase (MNXR18053_i), EC 1.17.4.1
   H2O + 2'-deoxyribonucleoside diphosphate + Tryparedoxin disulfide <=> ribonucleoside diphosphate + Tryparedoxin  (intracellular)
   Genes: CpipJ_CPIJ002337 or CpipJ_CPIJ005992
   KEGG R08363

8. S-adenosylmethioninamine:spermidine 3-aminopropyltransferase (MNXR4895_i), EC 2.5.1.16, 2.5.1.22
   H(+) + 5'-S-methyl-5'-thioadenosine + spermine(4+) <=> spermidine(3+) + S-adenosylmethioninaminium  (intracellular)
   Genes: CpipJ_CPIJ002256 or CpipJ_CPIJ002523
   KEGG R02869

9. S-adenosylmethioninamine:putrescine 3-aminopropyltransferase (MNXR4892_i), EC 2.5.1.16
   H(+) + spermidine(3+) + 5'-S-methyl-5'-thioadenosine <=> putrescine + S-adenosylmethioninaminium  (intracellular)
   Genes: CpipJ_CPIJ002523
   KEGG R01920

10. S-adenosylmethioninamine:cadaverine 3-aminopropyltransferase (MNXR60752_i), EC 2.5.1.16
   H(+) + 5'-S-methyl-5'-thioadenosine + aminopropylcadaverine <=> S-adenosylmethioninaminium + cadaverine  (intracellular)
   Genes: CpipJ_CPIJ002523
   KEGG R08359

11. L-ornithine carboxy-lyase (putrescine-forming) (MNXR3986_i), EC 4.1.1.17
   H(+) + L-ornithinium(1+) <=> putrescine + CO(2)  (intracellular)
   Genes: CpipJ_CPIJ008556 or CpipJ_CPIJ009094 or CpipJ_CPIJ010688 or CpipJ_CPIJ010690
   KEGG R00670

12. (5-Glutamyl)-peptide:amino-acid 5-glutamyltransferase (MNXR48635_i), EC 2.3.2.2
   H2O + R-S-Glutathione <=> H(+) + R-S-Cysteinylglycine + L-glutamate  (intracellular)
   Genes: CpipJ_CPIJ003185 or CpipJ_CPIJ003186 or CpipJ_CPIJ016229 or CpipJ_CPIJ017721
   KEGG R03916

13. R04951 (MNXR15854_i), EC 3.4.11.1, 3.4.11.2, 3.4.11.23, 3.4.13.-
   H2O + R-S-Cysteinylglycine <=> S-alkyl-L-cysteine + glycine  (intracellular)
   Genes: CpipJ_CPIJ001047 or CpipJ_CPIJ014660 or CpipJ_CPIJ009825 or CpipJ_CPIJ000990 or CpipJ_CPIJ002841 or CpipJ_CPIJ009640
   KEGG R04951

14. gamma-L-glutamyl-L-cysteine:glycine ligase (ADP-forming) (MNXR2832_i), EC 6.3.2.3
   H(+) + glutathione + ADP + phosphate <=> glycine + ATP + L-gamma-glutamyl-L-cysteinate(1-)  (intracellular)
   Genes: CpipJ_CPIJ009697
   KEGG R00497

15. L-glutamate:L-cysteine gamma-ligase (ADP-forming) (MNXR32879_i), EC 6.3.2.2
   H(+) + L-gamma-glutamyl-L-cysteinate(1-) + ADP + phosphate <=> ATP + L-cysteine zwitterion + L-glutamate  (intracellular)
   Genes: CpipJ_CPIJ011585 or CpipJ_CPIJ012503
   KEGG R00894

16. L-cysteinylglycine dipeptidase (MNXR718_i), EC 3.4.11.1, 3.4.11.2, 3.4.11.23, 3.4.13.-, 3.4.13.18, 3.4.13.3
   H2O + L-cysteinylglycine <=> glycine + L-cysteine zwitterion  (intracellular)
   Genes: CpipJ_CPIJ001047 or CpipJ_CPIJ014660 or CpipJ_CPIJ009825 or CpipJ_CPIJ000990 or CpipJ_CPIJ002841 or CpipJ_CPIJ009640
   KEGG R00899

17. glutathione gamma-glutamylaminopeptidase (MNXR31648_i), EC 2.3.2.2, 3.4.11.4, 3.4.19.13
   H2O + glutathione <=> L-cysteinylglycine + L-glutamate  (intracellular)
   Genes: CpipJ_CPIJ003185 or CpipJ_CPIJ003186 or CpipJ_CPIJ016229 or CpipJ_CPIJ017721
   KEGG R00494

18. glutathione:L-amino-acid 5-glutamyltransferase (MNXR54737_i), EC 2.3.2.2
   H(+) + an L-amino acid + glutathione <=> 5-L-glutamyl amino acid + L-cysteinylglycine  (intracellular)
   Genes: CpipJ_CPIJ003185 or CpipJ_CPIJ003186 or CpipJ_CPIJ016229 or CpipJ_CPIJ017721
   KEGG R01262

19. 5-oxo-L-proline amidohydrolase (ATP-hydrolysing) (MNXR33124_i), EC 3.5.2.9
   2 H2O + ATP + 5-oxo-L-prolinate <=> H(+) + ADP + L-glutamate + phosphate  (intracellular)
   Genes: CpipJ_CPIJ007311
   KEGG R00251

20. RX:glutathione R-transferase (MNXR51629_i), EC 2.5.1.18
   hexyl group + R-S-Glutathione <=> glutathione + RX  (intracellular)
   Genes: CpipJ_CPIJ000031 or CpipJ_CPIJ002660 or CpipJ_CPIJ002661 or CpipJ_CPIJ009434 or CpipJ_CPIJ012756 or CpipJ_CPIJ014051 or CpipJ_CPIJ014052 or CpipJ_CPIJ014053 or CpipJ_CPIJ016212 or CpipJ_CPIJ018241 or CpipJ_CPIJ018633 or CpipJ_CPIJ020053
   KEGG R03522

21. glutathione:hydrogen-peroxide oxidoreductase (MNXR2828_i), EC 1.11.1.9
   hydrogen peroxide + 2 glutathione <=> glutathione disulfide(2-) + 2 H2O  (intracellular)
   Genes: CpipJ_CPIJ006048 or CpipJ_CPIJ010637
   KEGG R00274

Genes: CpipJ_CPIJ001316, CpipJ_CPIJ006761, CpipJ_CPIJ002523, CpipJ_CPIJ002256, CpipJ_CPIJ008556, CpipJ_CPIJ009094, CpipJ_CPIJ010688, CpipJ_CPIJ010690, CpipJ_CPIJ001047, CpipJ_CPIJ014660, CpipJ_CPIJ009825, CpipJ_CPIJ000990, CpipJ_CPIJ002841, CpipJ_CPIJ009640, CpipJ_CPIJ003185, CpipJ_CPIJ003186, CpipJ_CPIJ016229, CpipJ_CPIJ017721, CpipJ_CPIJ006048, CpipJ_CPIJ010637, CpipJ_CPIJ000337, CpipJ_CPIJ003304, CpipJ_CPIJ002859, CpipJ_CPIJ009491, CpipJ_CPIJ009697, CpipJ_CPIJ011585, CpipJ_CPIJ012503, CpipJ_CPIJ007311, CpipJ_CPIJ000031, CpipJ_CPIJ002660, CpipJ_CPIJ002661, CpipJ_CPIJ009434, CpipJ_CPIJ012756, CpipJ_CPIJ014051, CpipJ_CPIJ014052, CpipJ_CPIJ014053, CpipJ_CPIJ016212, CpipJ_CPIJ018241, CpipJ_CPIJ018633, CpipJ_CPIJ020053, CpipJ_CPIJ002337, CpipJ_CPIJ005992